Pathway: Protein export - Ruminococcus bovis
KEGG pathway ruj03060
Organism: Ruminococcus bovis (Prokaryotes > Bacteria > Clostridia > Ruminococcus)
The steps and any description are KEGG's general ones. This genome's genes are matched to them by orthology.
Class: Genetic Information Processing > Folding, sorting and degradation

Genes
  secY (E5Z56_07030): preprotein translocase subunit SecY [K03076]
  secE (E5Z56_07135): preprotein translocase subunit SecE [K03073]
  secG (E5Z56_10025): preprotein translocase subunit SecG [K03075]
  secD (E5Z56_09100): protein translocase subunit SecD [K03072]
  E5Z56_09105: protein translocase subunit SecF [K03074]
  yajC (E5Z56_10180): preprotein translocase subunit YajC [K03210]
  yidC (E5Z56_04770): membrane protein insertase YidC [K03217]
  secA (E5Z56_03930): preprotein translocase subunit SecA [K03070; EC 7.4.2.8]
  E5Z56_06140: signal recognition particle protein [K03106; EC 3.6.5.4]
  ftsY (E5Z56_11025): signal recognition particle-docking protein FtsY [K03110]
  lepB (E5Z56_09865): signal peptidase I [K03100; EC 3.4.21.89]
  lepB (E5Z56_10885): signal peptidase I [K03100; EC 3.4.21.89]
  lepB (E5Z56_10890): signal peptidase I [K03100; EC 3.4.21.89]
  lspA (E5Z56_10905): signal peptidase II [K03101; EC 3.4.23.36]
  E5Z56_05155: hypothetical protein [K13280; EC 3.4.21.89]
  E5Z56_08950: hypothetical protein [K13280; EC 3.4.21.89]
